MapMan bin: Multi-process regulation > phosphatidylinositol and inositol phosphate system > degradation > SAC phosphoinositide phosphatase activities > SAC-group-III phosphoinositide phosphatase
Species: Oryza sativa ssp. indica
Database: MapMan bin assignment (PLAZA 5.0)
Identifier: 27.5.2.7.3
Parent bin: Multi-process regulation > phosphatidylinositol and inositol phosphate system > degradation > SAC phosphoinositide phosphatase activities

Genes assigned to this bin (1):
- OsR498G0100919100.01
